# Cell wall organisation > cellulose > cellulose synthase complex (CSC) > CSC assembly

Organism: Salvia bowleyana
Source: MapMan bin assignment (PLAZA 5.0)

Cell wall organisation > cellulose > cellulose synthase complex (CSC) > CSC assembly > regulatory protein (STELLO) (1):
- SalBow6G5443

Identifier: 21.1.1.2
Parent bin: Cell wall organisation > cellulose > cellulose synthase complex (CSC)
Child terms with annotated genes: Cell wall organisation > cellulose > cellulose synthase complex (CSC) > CSC assembly > regulatory protein (STELLO) (1)
